3-deoxy-D-manno-octulosonate biosynthesis in Marinilabilia salmonicolor

Class: Carbohydrate biosynthesis. Proteins placed by automatic annotation (unreviewed entries).

Sub-pathway: 3-deoxy-D-manno-octulosonate from D-ribulose 5-phosphate
Step 2 of 3: 3-deoxy-8-phosphooctulonate synthase (EC 2.5.1.55). Genes: DFO77_12341 (A0A2T0X4J8)
  D-arabinose 5-phosphate + phosphoenolpyruvate + H2O = 3-deoxy-alpha-D-manno-2-octulosonate-8-phosphate + phosphate [RHEA:14053]
